A KEGG organism pathway
Organism: Acidovorax sacchari (Prokaryotes > Bacteria > Betaproteobacteria > Acidovorax)
Derived from the reference map by orthology, which does not show that the pathway is active here.
Only part of this genome's gene assignments is listed here.

Reactions
- (S)-3-Hydroxy-3-methylglutaryl-CoA => Acetoacetate. (S)-3-Hydroxy-3-methylglutaryl-CoA <=> Acetyl-CoA + Acetoacetate (R01360, EC 4.1.3.4). Catalysed by hydroxymethylglutaryl-CoA lyase: AVXHC19_44090.
- Propanoyl-CoA => (S)-Methylmalonyl-CoA. ATP + Propanoyl-CoA + HCO3- <=> ADP + Orthophosphate + (S)-Methylmalonyl-CoA (R01859, EC 6.4.1.3). Catalysed by propionyl-CoA carboxylase alpha subunit: AVXHC19_28510.
- (R)-Methylmalonyl-CoA <=> Succinyl-CoA (R00833, EC 5.4.99.2). Catalysed by methylmalonyl-CoA mutase: scpA (AVXHC19_28560).
- Acetyl-CoA <=> Acetoacetyl-CoA. 2 Acetyl-CoA <=> CoA + Acetoacetyl-CoA (R00238, EC 2.3.1.9). Catalysed by acetyl-CoA C-acetyltransferase: AVXHC19_00400, AVXHC19_28850.
- (S)-3-Hydroxyisobutyrate <=> (S)-Methylmalonate semialdehyde. (S)-3-Hydroxyisobutyrate + NAD+ <=> (S)-Methylmalonate semialdehyde + NADH + H+ (R05066, EC 1.1.1.31). Catalysed by 3-hydroxyisobutyrate dehydrogenase: mmsB (AVXHC19_27200).
- (S)-Methylmalonate semialdehyde => Methylmalonate. (S)-Methylmalonate semialdehyde + NAD+ + H2O <=> Methylmalonate + NADH + H+ (R03869, EC 1.2.1.3). Catalysed by aldehyde dehydrogenase (NAD+): AVXHC19_31480.
- Acetoacetate <=> Acetoacetyl-CoA. Succinyl-CoA + Acetoacetate <=> Succinate + Acetoacetyl-CoA (R00410, EC 2.8.3.5). Catalysed by 3-oxoacid CoA-transferase subunit A: AVXHC19_22840.
- 2-Methyl-3-oxopropanoate => Propanoyl-CoA. 2-Methyl-3-oxopropanoate + CoA + NAD+ <=> Propanoyl-CoA + CO2 + NADH + H+ (R00922, EC 1.2.1.27). Catalysed by malonate-semialdehyde dehydrogenase (acetylating) / methylmalonate-semialdehyde dehydrogenase: AVXHC19_27160, AVXHC19_36080.
- L-3-Aminoisobutanoate <=> (S)-Methylmalonate semialdehyde. L-3-Aminoisobutanoate + 2-Oxoglutarate <=> (S)-Methylmalonate semialdehyde + L-Glutamate (R04188, EC 2.6.1.22). Catalysed by 4-aminobutyrate aminotransferase / (S)-3-amino-2-methylpropionate transaminase / 5-aminovalerate transaminase: AVXHC19_43870.

This pathway is Valine, leucine and isoleucine degradation - Acidovorax sacchari.
KEGG pathway asah00280
Class: Metabolism > Amino acid metabolism
